MapMan bin: Protein homeostasis > ubiquitin-proteasome system > ubiquitin-fold protein conjugation > ubiquitin conjugation (ubiquitylation) > ubiquitin-ligase E3 activities > RING-domain E3 ligase activities > RING-H2-class ligase activities
Species: Marchantia polymorpha
Database: MapMan bin assignment (PLAZA 5.0)
Identifier: 19.2.2.1.4.3.3
Parent bin: Protein homeostasis > ubiquitin-proteasome system > ubiquitin-fold protein conjugation > ubiquitin conjugation (ubiquitylation) > ubiquitin-ligase E3 activities > RING-domain E3 ligase activities
Child terms with annotated genes: Protein homeostasis > ubiquitin-proteasome system > ubiquitin-fold protein conjugation > ubiquitin conjugation (ubiquitylation) > ubiquitin-ligase E3 activities > RING-domain E3 ligase activities > RING-H2-class ligase activities > ATL-subclass ligase (7); Protein homeostasis > ubiquitin-proteasome system > ubiquitin-fold protein conjugation > ubiquitin conjugation (ubiquitylation) > ubiquitin-ligase E3 activities > RING-domain E3 ligase activities > RING-H2-class ligase activities > BTL-subclass ligase (2); Protein homeostasis > ubiquitin-proteasome system > ubiquitin-fold protein conjugation > ubiquitin conjugation (ubiquitylation) > ubiquitin-ligase E3 activities > RING-domain E3 ligase activities > RING-H2-class ligase activities > CTL-subclass ligase (2); Protein homeostasis > ubiquitin-proteasome system > ubiquitin-fold protein conjugation > ubiquitin conjugation (ubiquitylation) > ubiquitin-ligase E3 activities > RING-domain E3 ligase activities > RING-H2-class ligase activities > ubiquitin protein ligase (BRIZ) (3); Protein homeostasis > ubiquitin-proteasome system > ubiquitin-fold protein conjugation > ubiquitin conjugation (ubiquitylation) > ubiquitin-ligase E3 activities > RING-domain E3 ligase activities > RING-H2-class ligase activities > ubiquitin protein ligase (RIN) (2); Protein homeostasis > ubiquitin-proteasome system > ubiquitin-fold protein conjugation > ubiquitin conjugation (ubiquitylation) > ubiquitin-ligase E3 activities > RING-domain E3 ligase activities > RING-H2-class ligase activities > ubiquitin protein ligase (RFI2) (6); Protein homeostasis > ubiquitin-proteasome system > ubiquitin-fold protein conjugation > ubiquitin conjugation (ubiquitylation) > ubiquitin-ligase E3 activities > RING-domain E3 ligase activities > RING-H2-class ligase activities > ubiquitin protein ligase (RIE1) (1); Protein homeostasis > ubiquitin-proteasome system > ubiquitin-fold protein conjugation > ubiquitin conjugation (ubiquitylation) > ubiquitin-ligase E3 activities > RING-domain E3 ligase activities > RING-H2-class ligase activities > ubiquitin protein ligase (BRH) (1)

Protein homeostasis > ubiquitin-proteasome system > ubiquitin-fold protein conjugation > ubiquitin conjugation (ubiquitylation) > ubiquitin-ligase E3 activities > RING-domain E3 ligase activities > RING-H2-class ligase activities > ATL-subclass ligase (7):
Mapoly0001s0307, Mapoly0002s0161, Mapoly0007s0036, Mapoly0023s0151, Mapoly0118s0020, Mapoly0057s0068, Mapoly0187s0012

Protein homeostasis > ubiquitin-proteasome system > ubiquitin-fold protein conjugation > ubiquitin conjugation (ubiquitylation) > ubiquitin-ligase E3 activities > RING-domain E3 ligase activities > RING-H2-class ligase activities > BTL-subclass ligase (2):
- Mapoly0039s0011
- Mapoly0111s0022

Protein homeostasis > ubiquitin-proteasome system > ubiquitin-fold protein conjugation > ubiquitin conjugation (ubiquitylation) > ubiquitin-ligase E3 activities > RING-domain E3 ligase activities > RING-H2-class ligase activities > CTL-subclass ligase (2):
Mapoly0014s0075, Mapoly0148s0003

Protein homeostasis > ubiquitin-proteasome system > ubiquitin-fold protein conjugation > ubiquitin conjugation (ubiquitylation) > ubiquitin-ligase E3 activities > RING-domain E3 ligase activities > RING-H2-class ligase activities > ubiquitin protein ligase (BRIZ) (3):
- Mapoly0006s0136
- Mapoly0007s0290
- Mapoly0252s0001

Protein homeostasis > ubiquitin-proteasome system > ubiquitin-fold protein conjugation > ubiquitin conjugation (ubiquitylation) > ubiquitin-ligase E3 activities > RING-domain E3 ligase activities > RING-H2-class ligase activities > ubiquitin protein ligase (RIN) (2):
- Mapoly0141s0003
- Mapoly0259s0001

Protein homeostasis > ubiquitin-proteasome system > ubiquitin-fold protein conjugation > ubiquitin conjugation (ubiquitylation) > ubiquitin-ligase E3 activities > RING-domain E3 ligase activities > RING-H2-class ligase activities > ubiquitin protein ligase (RFI2) (6):
- Mapoly0004s0157
- Mapoly0065s0060
- Mapoly0067s0019
- Mapoly0149s0027
- MapolyY_A0053
- MapolyY_B0002

Protein homeostasis > ubiquitin-proteasome system > ubiquitin-fold protein conjugation > ubiquitin conjugation (ubiquitylation) > ubiquitin-ligase E3 activities > RING-domain E3 ligase activities > RING-H2-class ligase activities > ubiquitin protein ligase (RIE1) (1):
Mapoly0021s0149

Protein homeostasis > ubiquitin-proteasome system > ubiquitin-fold protein conjugation > ubiquitin conjugation (ubiquitylation) > ubiquitin-ligase E3 activities > RING-domain E3 ligase activities > RING-H2-class ligase activities > ubiquitin protein ligase (BRH) (1):
- Mapoly0044s0014
